L-valine biosynthesis in Lentzea waywayandensis

Class: Amino-acid biosynthesis. Proteins placed by automatic annotation (unreviewed entries).

Sub-pathway: L-valine from pyruvate
Step 1 of 4: acetolactate synthase (EC 2.2.1.6). Genes: SAMN04488564_103861 (A0A1I6E4I6), SAMN04488564_103860 (A0A1I6E4K0), SAMN04488564_107284 (A0A1I6F284), SAMN04488564_107283 (A0A1I6F2B1)
  2 pyruvate + H(+) = (2S)-2-acetolactate + CO2 [RHEA:25249]
Step 2 of 4: ketol-acid reductoisomerase (NADP(+)) (EC 1.1.1.86); ketol-acid reductoisomerase [NAD(P)(+)] (EC 1.1.1.383). Genes: ilvC (SAMN04488564_103862, A0A1I6E4W4)
  (2R)-2,3-dihydroxy-3-methylbutanoate + NADP(+) = (2S)-2-acetolactate + NADPH + H(+) [RHEA:22068]
  (2R,3R)-2,3-dihydroxy-3-methylpentanoate + NADP(+) = (S)-2-ethyl-2-hydroxy-3-oxobutanoate + NADPH + H(+) [RHEA:13493]
Step 3 of 4: dihydroxy-acid dehydratase (EC 4.2.1.9). Genes: ilvD (SAMN04488564_103857, A0A1I6E4I1)
  (2R)-2,3-dihydroxy-3-methylbutanoate = 3-methyl-2-oxobutanoate + H2O [RHEA:24809]
  (2R,3R)-2,3-dihydroxy-3-methylpentanoate = (S)-3-methyl-2-oxopentanoate + H2O [RHEA:27694]
Step 3 of 4: dihydroxy-acid dehydratase (EC 4.2.1.9). Genes: ilvD (SAMN04488564_11332, A0A1I6FE61)
  (2R,3R)-2,3-dihydroxy-3-methylpentanoate = (S)-3-methyl-2-oxopentanoate + H2O [RHEA:27694]
  (2R)-2,3-dihydroxy-3-methylbutanoate = 3-methyl-2-oxobutanoate + H2O [RHEA:24809]
Step 4 of 4: branched-chain-amino-acid transaminase (EC 2.6.1.42). Genes: SAMN04488564_107229 (A0A1I6F1W1)
  L-leucine + 2-oxoglutarate = 4-methyl-2-oxopentanoate + L-glutamate [RHEA:18321]
  L-valine + 2-oxoglutarate = 3-methyl-2-oxobutanoate + L-glutamate [RHEA:24813]
  L-isoleucine + 2-oxoglutarate = (S)-3-methyl-2-oxopentanoate + L-glutamate [RHEA:24801]
Step 4 of 4: branched-chain-amino-acid transaminase (EC 2.6.1.42). Genes: SAMN04488564_112183 (A0A1I6FDV8)
  L-isoleucine + 2-oxoglutarate = (S)-3-methyl-2-oxopentanoate + L-glutamate [RHEA:24801]
  L-valine + 2-oxoglutarate = 3-methyl-2-oxobutanoate + L-glutamate [RHEA:24813]
  L-leucine + 2-oxoglutarate = 4-methyl-2-oxopentanoate + L-glutamate [RHEA:18321]
